Roseobacter algicola (ex Choi et al. 2025) (nom. illeg.) S98
============================================================

Carbohydrate-active enzymes of this genome, by CAZy family (locus or protein name [GenBank protein]).
Taxonomy ID: 3092138
Lineage: cellular organisms; Bacteria; Pseudomonadati; Pseudomonadota; Alphaproteobacteria; Rhodobacterales; Roseobacteraceae; Roseobacter
Glycoside Hydrolases (GH) in 24 proteins; GlycosylTransferases (GT) in 40 proteins; Carbohydrate Esterases (CE) in 3 proteins; Carbohydrate-Binding Modules (CBM) in 5 proteins

GH1
  AB4K19_004520 [XVE41027.1]
GH3
  AB4K19_008355 (NagZ) [XVE41749.1]
GH13
  AB4K19_004545 [XVE42049.1]
  AB4K19_004585 [XVE41039.1]
GH23
  AB4K19_020125 [XVE42230.1]
  AB4K19_015420 [XVE39337.1]
  AB4K19_020150 (fragment) [XVE42235.1]
  AB4K19_010670 [XVE38429.1]
  AB4K19_006390 [XVE41379.1]
GH24
  AB4K19_005895 [XVE41286.1]
GH36
  AB4K19_003820 [XVE40893.1]
GH42
  AB4K19_003795 [XVE40888.1]
GH63
  AB4K19_018880 [XVE39991.1]
GH77
  AB4K19_003740 (MalQ) [XVE40878.1]
GH102
  AB4K19_016945 (MltA) [XVE39628.1]
GH103
  AB4K19_017345 [XVE39707.1]
  AB4K19_014655 [XVE39192.1]
GH108
  AB4K19_008710 [XVE41813.1]
GH186
  AB4K19_002400 [XVE40623.1]
GH188
  AB4K19_004470 [XVE41020.1]
GHnc
  AB4K19_017525 [XVE39742.1]
  AB4K19_018160 [XVE39859.1]
GT1
  AB4K19_014405 [XVE39144.1]
  AB4K19_009730 (fragment) [XVE42009.1]
  AB4K19_014425 [XVE39148.1]
GT2
  AB4K19_000165 [XVE38241.1]
  AB4K19_000220 [XVE38252.1]
  AB4K19_002395 (MdoH) [XVE40622.1]
  AB4K19_004445 [XVE41016.1]
  AB4K19_004450 (fragment) [XVE41017.1]
  AB4K19_020625 [XVE42353.1]
  AB4K19_000845 [XVE40319.1]
  AB4K19_020620 [XVE42352.1]
  AB4K19_000205 [XVE38249.1]
  AB4K19_010355 [XVE38368.1]
  AB4K19_020665 [XVE42361.1]
  AB4K19_012325 [XVE38746.1]
GT4
  AB4K19_014410 [XVE39145.1]
  AB4K19_014415 (fragment) [XVE39146.1]
  AB4K19_020645 [XVE42357.1]
  AB4K19_000195 [XVE38247.1]
  AB4K19_018805 [XVE39978.1]
  AB4K19_000005 [XVE38260.1]
  AB4K19_000840 [XVE40318.1]
  AB4K19_004455 [XVE41018.1]
GT5
  AB4K19_003730 (GlgA) [XVE40876.1]
GT19
  AB4K19_006485 (LpxB) [XVE41398.1]
GT20
  AB4K19_019630 (GgpS) [XVE40138.1]
GT26
  AB4K19_004415 [XVE41010.1]
  AB4K19_000175 [XVE38243.1]
GT28
  AB4K19_009550 [XVE41974.1]
GT30
  AB4K19_000830 [XVE40316.1]
  AB4K19_009290 [XVE41925.1]
  AB4K19_017930 [XVE39816.1]
GT32
  AB4K19_000040 [XVE38267.1]
GT35
  AB4K19_003715 [XVE40874.1]
GT51
  AB4K19_015585 [XVE39369.1]
  AB4K19_006130 [XVE41330.1]
  AB4K19_017680 (MtgA) [XVE39770.1]
GT107+GT107
  AB4K19_010055 [XVE38311.1]
GT119
  AB4K19_019165 (RodA) [XVE40047.1]
  AB4K19_009555 (FtsW) [XVE41975.1]
CE4
  AB4K19_018385 (PuuE) [XVE39902.1]
CE9
  AB4K19_011950 (NagA) [XVE38678.1]
CE11
  AB4K19_009495 (LpxC) [XVE41965.1]
CBM48+GH13
  AB4K19_003735 (GlgX) [XVE40877.1]
  AB4K19_003720 (GlgB) [XVE42162.1]
CBM50
  AB4K19_010195 [XVE38337.1]
  AB4K19_012765 [XVE38832.1]
CBM50+CBM50
  AB4K19_008985 [XVE41866.1]